TTLL10: predicted functional interactions
Reactome functional interaction network. Organism: Homo sapiens.

- TTLL10 has a predicted functional interaction (classifier score) with TTLL4 (0.89), TTLL9 (0.91).